Phosphatidylinositol signaling system - Austrofundulus limnaeus (annual killifish)
KEGG pathway alim04070
Organism: Austrofundulus limnaeus (annual killifish) (Eukaryotes > Animals > Fishes > other Teleostei)
The steps and any description are KEGG's general ones. This genome's genes are matched to them by orthology.
Class: Environmental Information Processing > Signal transduction

[Reactions]
- 1D-myo-Inositol 3-phosphate => myo-Inositol. 1D-myo-Inositol 3-phosphate + H2O <=> myo-Inositol + Orthophosphate (R01187, EC 3.1.3.25). Catalysed by myo-inositol-1(or 4)-monophosphatase: 106515519, impa1 (106515573), 106535662.
- myo-Inositol + CDP-diacylglycerol => 1-Phosphatidyl-D-myo-inositol. CDP-diacylglycerol + myo-Inositol <=> CMP + 1-Phosphatidyl-D-myo-inositol (R01802, EC 2.7.8.11). Catalysed by CDP-diacylglycerol--inositol 3-phosphatidyltransferase: cdipt (106510850).
- 1-Phosphatidyl-D-myo-inositol => 1,2-Diacyl-sn-glycerol + Inositol 1-phosphate. 1-Phosphatidyl-D-myo-inositol + H2O <=> Inositol 1-phosphate + 1,2-Diacyl-sn-glycerol (R03332, EC 3.1.4.11). Catalysed by phosphatidylinositol phospholipase C, gamma-1: 106526007, plcg1 (106523657); phosphatidylinositol phospholipase C, delta: 106537318, plcd1a (106513384), 106530942, plcd4a (106532460), plcd3a (106527597), plcd1b (106517910); phosphatidylinositol phospholipase C, beta: plcb2 (106519799), plcb3 (106524973), plcb1 (106529251), plcb4b (106518551), plcb1l (106518553); phosphatidylinositol phospholipase C, gamma-2: plcg2 (106536649); phosphatidylinositol phospholipase C, epsilon: plce1 (106533025); phosphatidylinositol phospholipase C, zeta: 106523397.
- Inositol 1-phosphate => myo-Inositol. Inositol 1-phosphate + H2O <=> myo-Inositol + Orthophosphate (R01185, EC 3.1.3.25). Catalysed by myo-inositol-1(or 4)-monophosphatase: 106515519, impa1, 106535662.
- 1,2-Diacyl-sn-glycerol => Phosphatidate. ATP + 1,2-Diacyl-sn-glycerol <=> ADP + Phosphatidate (R02240, EC 2.7.1.107). Catalysed by diacylglycerol kinase (ATP): si:dkey-172j4.3 (106527195), dgkq (106530290), 106510987, dgki (106524437), dgkd (106534434), dgkab (106513277), dgke (106524486), dgkh (106531263), dgkaa (106522970), dgkb (106524959), dgkz (106527982).
- Phosphatidate => CDP-diacylglycerol. CTP + Phosphatidate <=> Diphosphate + CDP-diacylglycerol (R01799, EC 2.7.7.41). Catalysed by phosphatidate cytidylyltransferase: cds1 (106525436), cds2 (106535345).
- 1-Phosphatidyl-D-myo-inositol => 1-Phosphatidyl-1D-myo-inositol 4-phosphate. ATP + 1-Phosphatidyl-D-myo-inositol <=> ADP + 1-Phosphatidyl-1D-myo-inositol 4-phosphate (R03361, EC 2.7.1.67). Catalysed by phosphatidylinositol 4-kinase A: pi4kab (106519864); phosphatidylinositol 4-kinase type 2: pi4k2a (106531098), pi4k2b (106529884); phosphatidylinositol 4-kinase B: pi4kb (106532486), pi4kb (106529686).
- 1-Phosphatidyl-1D-myo-inositol 4-phosphate => 1-Phosphatidyl-D-myo-inositol 4,5-bisphosphate. ATP + 1-Phosphatidyl-1D-myo-inositol 4-phosphate <=> ADP + 1-Phosphatidyl-D-myo-inositol 4,5-bisphosphate (R03469, EC 2.7.1.68). Catalysed by 1-phosphatidylinositol-4-phosphate 5-kinase: 106533375, 106533277, 106526227, 106532523, pip5k1ba (106527646), 106518114, 106517523, 106532860.
- 1-Phosphatidyl-D-myo-inositol 4,5-bisphosphate => D-myo-Inositol 1,4,5-trisphosphate + 1,2-Diacyl-sn-glycerol. 1-Phosphatidyl-D-myo-inositol 4,5-bisphosphate + H2O <=> D-myo-Inositol 1,4,5-trisphosphate + 1,2-Diacyl-sn-glycerol (R03435, EC 3.1.4.11). Catalysed by phosphatidylinositol phospholipase C, gamma-1: 106526007, plcg1; phosphatidylinositol phospholipase C, delta: 106537318, plcd1a, 106530942, plcd4a, plcd3a, plcd1b; phosphatidylinositol phospholipase C, beta: plcb2, plcb3, plcb1, plcb4b, plcb1l; phosphatidylinositol phospholipase C, gamma-2: plcg2; phosphatidylinositol phospholipase C, epsilon: plce1; phosphatidylinositol phospholipase C, zeta: 106523397.
- D-myo-Inositol 1,4,5-trisphosphate => 1D-myo-Inositol 1,4-bisphosphate. D-myo-Inositol 1,4,5-trisphosphate + H2O <=> 1D-myo-Inositol 1,4-bisphosphate + Orthophosphate (R03394, EC 3.1.3.56). Catalysed by inositol polyphosphate 5-phosphatase INPP5A: 106536095.
- 1D-myo-Inositol 1,4-bisphosphate => myo-Inositol 4-phosphate. 1D-myo-Inositol 1,3,4-trisphosphate + H2O <=> D-myo-Inositol 3,4-bisphosphate + Orthophosphate (R03427, EC 3.1.3.57). Catalysed by inositol polyphosphate 1-phosphatase: inpp1 (106513286).
- myo-Inositol 4-phosphate => myo-Inositol. myo-Inositol 4-phosphate + H2O <=> myo-Inositol + Orthophosphate (R01186, EC 3.1.3.25). Catalysed by myo-inositol-1(or 4)-monophosphatase: 106515519, impa1, 106535662.
- D-myo-Inositol 1,4,5-trisphosphate => 1D-myo-Inositol 1,3,4,5-tetrakisphosphate. ATP + D-myo-Inositol 1,4,5-trisphosphate <=> ADP + 1D-myo-Inositol 1,3,4,5-tetrakisphosphate (R03433, EC 2.7.1.127). Catalysed by 1D-myo-inositol-triphosphate 3-kinase: si:ch73-22a13.3 (106514037), itpkcb (106519391), itpka (106521602), 106536770, itpkb (106520010).
- 1D-myo-Inositol 1,3,4,5-tetrakisphosphate => 1D-myo-Inositol 1,3,4-trisphosphate. 1D-myo-Inositol 1,3,4,5-tetrakisphosphate + H2O <=> 1D-myo-Inositol 1,3,4-trisphosphate + Orthophosphate (R03430, EC 3.1.3.56). Catalysed by inositol polyphosphate 5-phosphatase INPP5A: 106536095.
- 1D-myo-Inositol 1,3,4-trisphosphate => D-myo-Inositol 3,4-bisphosphate. 1D-myo-Inositol 1,4-bisphosphate + H2O <=> myo-Inositol 4-phosphate + Orthophosphate (R03393, EC 3.1.3.57). Catalysed by inositol polyphosphate 1-phosphatase: inpp1.
- 1D-myo-Inositol 1,3,4-trisphosphate => 1D-myo-Inositol 1,3,4,6-tetrakisphosphate. ATP + 1D-myo-Inositol 1,3,4-trisphosphate <=> ADP + 1D-myo-Inositol 1,3,4,6-tetrakisphosphate (R03429, EC 2.7.1.159). Catalysed by inositol-1,3,4-trisphosphate 5/6-kinase / inositol-tetrakisphosphate 1-kinase: itpk1b (106521176).
- 1D-myo-Inositol 1,3,4,6-tetrakisphosphate => 1D-myo-Inositol 1,3,4,5,6-pentakisphosphate. ATP + 1D-myo-Inositol 1,3,4,6-tetrakisphosphate <=> ADP + 1D-myo-Inositol 1,3,4,5,6-pentakisphosphate (R03478, EC 2.7.1.140). Catalysed by inositol-polyphosphate multikinase: 106537088, 106518993.
- 1D-myo-Inositol 1,3,4,5,6-pentakisphosphate => Phytic acid. Phytic acid + ADP <=> 1D-myo-Inositol 1,3,4,5,6-pentakisphosphate + ATP (R05202, EC 2.7.1.158). Catalysed by inositol-pentakisphosphate 2-kinase: ippk (106522330).
- Phytic acid => 1-Diphosinositol pentakisphosphate. ATP + Phytic acid <=> ADP + 1-Diphosinositol pentakisphosphate (R05799, EC 2.7.4.24). Catalysed by inositol-hexakisphosphate/diphosphoinositol-pentakisphosphate 1-kinase: ppip5k1b (106526640), ppip5k1a (106526741).
- 1-Diphosinositol pentakisphosphate => 1D-myo-Inositol 1,5-bis(diphosphate) 2,3,4,6-tetrakisphosphate. ATP + 1-Diphosinositol pentakisphosphate <=> ADP + 1D-myo-Inositol 1,5-bis(diphosphate) 2,3,4,6-tetrakisphosphate (R10548, EC 2.7.4.21). Catalysed by inositol-hexakisphosphate 5-kinase: 106518494, ip6k2b (106518001), ip6k1 (106525049).
- Phytic acid => 5-PP-InsP5. ATP + Phytic acid <=> ADP + 5-PP-InsP5 (R09087, EC 2.7.4.21). Catalysed by inositol-hexakisphosphate 5-kinase: 106518494, ip6k2b, ip6k1.
- 5-PP-InsP5 => 1D-myo-Inositol 1,5-bis(diphosphate) 2,3,4,6-tetrakisphosphate. ATP + 5-PP-InsP5 <=> ADP + 1D-myo-Inositol 1,5-bis(diphosphate) 2,3,4,6-tetrakisphosphate (R08964, EC 2.7.4.24). Catalysed by inositol-hexakisphosphate/diphosphoinositol-pentakisphosphate 1-kinase: ppip5k1b, ppip5k1a.
- 1D-myo-Inositol 1,3,4-trisphosphate => D-myo-Inositol 1,3-bisphosphate. 1D-myo-Inositol 1,3,4-trisphosphate + H2O <=> D-myo-Inositol 1,3-bisphosphate + Orthophosphate (R10950, EC 3.1.3.66). Catalysed by inositol polyphosphate-4-phosphatase: 106511218.
- D-myo-Inositol 1,3-bisphosphate => Inositol 1-phosphate. D-myo-Inositol 1,3-bisphosphate + H2O <=> Inositol 1-phosphate + Orthophosphate (R03330, EC 3.1.3.64). Catalysed by myotubularin: mtm1 (106533120).
- 1D-myo-Inositol 1,3,4,5-tetrakisphosphate => 1D-myo-Inositol 1,3,4,5,6-pentakisphosphate. ATP + 1D-myo-Inositol 1,3,4,5-tetrakisphosphate <=> ADP + 1D-myo-Inositol 1,3,4,5,6-pentakisphosphate (R10953, EC 2.7.1.151). Catalysed by inositol-polyphosphate multikinase: 106537088, 106518993.
- D-myo-Inositol 1,4,5-trisphosphate => 1D-myo-Inositol 1,4,5,6-tetrakisphosphate. ATP + D-myo-Inositol 1,4,5-trisphosphate <=> ADP + 1D-myo-Inositol 1,4,5,6-tetrakisphosphate (R05800, EC 2.7.1.151). Catalysed by inositol-polyphosphate multikinase: 106537088, 106518993.
- 1D-myo-Inositol 1,4,5,6-tetrakisphosphate => 1D-myo-Inositol 1,3,4,5,6-pentakisphosphate. ATP + 1D-myo-Inositol 1,4,5,6-tetrakisphosphate <=> ADP + 1D-myo-Inositol 1,3,4,5,6-pentakisphosphate (R05801, EC 2.7.1.151). Catalysed by inositol-polyphosphate multikinase: 106537088, 106518993.
- 1-Phosphatidyl-D-myo-inositol 4,5-bisphosphate => 1-Phosphatidyl-1D-myo-inositol 4-phosphate. 1-Phosphatidyl-D-myo-inositol 4,5-bisphosphate + H2O <=> 1-Phosphatidyl-1D-myo-inositol 4-phosphate + Orthophosphate (R04404, EC 3.1.3.36). Catalysed by inositol polyphosphate 5-phosphatase INPP5B/F: ocrl (106514784), inpp5b (106526614); inositol polyphosphate 5-phosphatase INPP5E: 106510879, inpp5e (106528771); synaptojanin: synj1 (106514139).
- 1-Phosphatidyl-1D-myo-inositol 4-phosphate => 1-Phosphatidyl-1D-myo-inositol 3,4-bisphosphate. ATP + 1-Phosphatidyl-1D-myo-inositol 4-phosphate <=> ADP + 1-Phosphatidyl-1D-myo-inositol 3,4-bisphosphate (R05795, EC 2.7.1.154). Catalysed by phosphatidylinositol-4-phosphate 3-kinase: pik3c2a (106522805), pik3c2b (106525737), pik3c2g (106523395); phosphoinositide-3-kinase regulatory subunit alpha/beta/delta: 106534038, 106528646, 106519248, pik3r1 (106530763), pik3r3 (106534757).
- 1-Phosphatidyl-1D-myo-inositol 3,4-bisphosphate => 1-Phosphatidyl-1D-myo-inositol 3-phosphate. D-myo-Inositol 3,4-bisphosphate + H2O <=> 1D-myo-Inositol 3-phosphate + Orthophosphate (R04372, EC 3.1.3.66). Catalysed by inositol polyphosphate-4-phosphatase: 106511218.
- 1-Phosphatidyl-1D-myo-inositol 3-phosphate => 1-Phosphatidyl-D-myo-inositol. 1-Phosphatidyl-1D-myo-inositol 3-phosphate + H2O <=> 1-Phosphatidyl-D-myo-inositol + Orthophosphate (R03363, EC 3.1.3.64, 3.1.3.67). Catalysed by myotubularin: mtm1; phosphatidylinositol-3,4,5-trisphosphate 3-phosphatase and dual-specificity protein phosphatase PTEN: ptena (106513467), ptenb (106528198).
- 1-Phosphatidyl-D-myo-inositol => 1-Phosphatidyl-1D-myo-inositol 3-phosphate. ATP + 1-Phosphatidyl-D-myo-inositol <=> ADP + 1-Phosphatidyl-1D-myo-inositol 3-phosphate (R03362, EC 2.7.1.137, 2.7.1.154). Catalysed by phosphatidylinositol 3-kinase: pik3c3 (106529974); phosphatidylinositol-4-phosphate 3-kinase: pik3c2a, pik3c2b, pik3c2g; phosphoinositide-3-kinase regulatory subunit alpha/beta/delta: 106534038, 106528646, 106519248, pik3r1, pik3r3.
- 1-Phosphatidyl-1D-myo-inositol 3-phosphate => 1-Phosphatidyl-1D-myo-inositol 3,5-bisphosphate. ATP + 1-Phosphatidyl-1D-myo-inositol 3-phosphate <=> ADP + 1-Phosphatidyl-1D-myo-inositol 3,5-bisphosphate (R05802, EC 2.7.1.150). Catalysed by 1-phosphatidylinositol-3-phosphate 5-kinase: 106534873, 106535441.
- 1-Phosphatidyl-1D-myo-inositol 3,5-bisphosphate => 1-Phosphatidyl-1D-myo-inositol 5-phosphate. 1-Phosphatidyl-1D-myo-inositol 3,5-bisphosphate + H2O <=> 1-Phosphatidyl-1D-myo-inositol 5-phosphate + Orthophosphate (R10928, EC 3.1.3.95). Catalysed by myotubularin: mtm1; myotubularin-related protein 1/2: 106533121, mtmr2 (106531999); myotubularin-related protein 3/4: mtmr4 (106528046), mtmr3 (106529460); myotubularin-related protein 6/7/8: mtmr6 (106517568), mtmr7a (106528859), 106533785; myotubularin-related protein 14: mtmr14 (106519064).
- 1-Phosphatidyl-1D-myo-inositol 5-phosphate => 1-Phosphatidyl-D-myo-inositol 4,5-bisphosphate. ATP + 1-Phosphatidyl-1D-myo-inositol 5-phosphate <=> ADP + 1-Phosphatidyl-D-myo-inositol 4,5-bisphosphate (R05803, EC 2.7.1.149). Catalysed by 1-phosphatidylinositol-5-phosphate 4-kinase: pip4k2ca (106527630), 106518074, pip4k2aa (106517543), pip4k2b (106526922).
- 1-Phosphatidyl-D-myo-inositol 4,5-bisphosphate => Phosphatidylinositol-3,4,5-trisphosphate. ATP + 1-Phosphatidyl-D-myo-inositol 4,5-bisphosphate <=> ADP + Phosphatidylinositol-3,4,5-trisphosphate (R04545, EC 2.7.1.153). Catalysed by phosphatidylinositol-4,5-bisphosphate 3-kinase catalytic subunit alpha/beta/delta: 106529535, zgc:158659 (106531899), pik3cd (106522664), pik3cb (106522145), 106530180; phosphoinositide-3-kinase regulatory subunit alpha/beta/delta: 106534038, 106528646, 106519248, pik3r1, pik3r3.
- Phosphatidylinositol-3,4,5-trisphosphate => 1-Phosphatidyl-D-myo-inositol 4,5-bisphosphate. Phosphatidylinositol-3,4,5-trisphosphate + H2O <=> 1-Phosphatidyl-D-myo-inositol 4,5-bisphosphate + Orthophosphate (R04513, EC 3.1.3.67). Catalysed by phosphatidylinositol-3,4,5-trisphosphate 3-phosphatase and dual-specificity protein phosphatase PTEN: ptena, ptenb.
- 1-Phosphatidyl-D-myo-inositol 4,5-bisphosphate => 1-Phosphatidyl-1D-myo-inositol 5-phosphate. 1-Phosphatidyl-D-myo-inositol 4,5-bisphosphate + H2O <=> 1-Phosphatidyl-1D-myo-inositol 5-phosphate + Orthophosphate (R08981, EC 3.1.3.78). Catalysed by phosphatidylinositol-4,5-bisphosphate 4-phosphatase: pip4p2 (106515818), pip4p1a (106520802), 106523839.
- Phosphatidylinositol-3,4,5-trisphosphate => 1-Phosphatidyl-1D-myo-inositol 3,4-bisphosphate. Phosphatidylinositol-3,4,5-trisphosphate + H2O <=> 1-Phosphatidyl-1D-myo-inositol 3,4-bisphosphate + Orthophosphate (R09827, EC 3.1.3.36, 3.1.3.86). Catalysed by inositol polyphosphate 5-phosphatase INPP5B/F: ocrl, inpp5b; phosphatidylinositol-3,4,5-trisphosphate 5-phosphatase 1: inpp5d (106527460); phosphatidylinositol-3,4,5-trisphosphate 5-phosphatase 2: inppl1b (106515304), inppl1a (106517268); inositol polyphosphate 5-phosphatase INPP5E: 106510879, inpp5e; synaptojanin: synj1.
- 1-Phosphatidyl-1D-myo-inositol 3,4-bisphosphate => 1-Phosphatidyl-1D-myo-inositol 4-phosphate. 1-Phosphatidyl-1D-myo-inositol 3,4-bisphosphate + H2O <=> 1-Phosphatidyl-1D-myo-inositol 4-phosphate + Orthophosphate (R06875, EC 3.1.3.64). Catalysed by myotubularin: mtm1.
- 1-Phosphatidyl-1D-myo-inositol 4-phosphate => 1,2-Diacyl-sn-glycerol + 1D-myo-Inositol 1,4-bisphosphate. 1-Phosphatidyl-1D-myo-inositol 4-phosphate + H2O <=> 1D-myo-Inositol 1,4-bisphosphate + 1,2-Diacyl-sn-glycerol (R10952, EC 3.1.4.11). Catalysed by phosphatidylinositol phospholipase C, gamma-1: 106526007, plcg1; phosphatidylinositol phospholipase C, delta: 106537318, plcd1a, 106530942, plcd4a, plcd3a, plcd1b; phosphatidylinositol phospholipase C, beta: plcb2, plcb3, plcb1, plcb4b, plcb1l; phosphatidylinositol phospholipase C, gamma-2: plcg2; phosphatidylinositol phospholipase C, epsilon: plce1; phosphatidylinositol phospholipase C, zeta: 106523397.
- 1-Phosphatidyl-1D-myo-inositol 4-phosphate => 1-Phosphatidyl-D-myo-inositol. 1-Phosphatidyl-1D-myo-inositol 4-phosphate + H2O <=> 1-Phosphatidyl-D-myo-inositol + Orthophosphate (R11680, EC 3.1.3.-). Catalysed by phosphatidylinositol 4-phosphatase: sacm1lb (106531195), sacm1la (106532925); phosphatidylinositol 4-phosphatase: inpp5f (106535114).
- 1-Phosphatidyl-D-myo-inositol => 1-Phosphatidyl-1D-myo-inositol 5-phosphate. ATP + 1-Phosphatidyl-D-myo-inositol <=> ADP + 1-Phosphatidyl-1D-myo-inositol 5-phosphate (R10951, EC 2.7.1.150). Catalysed by 1-phosphatidylinositol-3-phosphate 5-kinase: 106534873, 106535441.

[Other genes on the map]
- bpnt2 (106514899): inositol monophosphatase 3 [K15759; EC 3.1.3.7]
- 106518058: inositol 1,4,5-trisphosphate receptor type 1-like [K04958]
- itpr1b (106527163): inositol 1,4,5-trisphosphate receptor type 1-like [K04958]
- itpr2 (106515612): inositol 1,4,5-trisphosphate receptor type 2 isoform X1 [K04959]
- 106527884: LOW QUALITY PROTEIN: inositol 1,4,5-trisphosphate receptor type 3-like [K04960]
- prkcab (106518739): protein kinase C alpha type [K02677; EC 2.7.11.13]
- prkcb (106534248): protein kinase C beta type isoform X1 [K02677; EC 2.7.11.13]
- 106519663: protein kinase C beta type isoform X1 [K19662; EC 2.7.11.13]
- 106516520: protein kinase C beta type-like [K19662; EC 2.7.11.13]
- prkcg (106520517): protein kinase C alpha type-like [K19663; EC 2.7.11.13]
- 106527471: calmodulin [K02183]
- 106526330: calmodulin [K02183]
- calm3a (106515407): calmodulin [K02183]
- calm2a (106526525): calmodulin-like [K02183]
- calml4a (106512977): calmodulin-like protein 4 [K02183]

[Compounds on the reference map, across all species]
Calcium cation; myo-Inositol; CDP-diacylglycerol; Phosphatidate; 1,2-Diacyl-sn-glycerol; Inositol 1-phosphate; 1-Phosphatidyl-D-myo-inositol; Phytic acid; 1D-myo-Inositol 1,4-bisphosphate; 1D-myo-Inositol 1,3,4-trisphosphate; D-myo-Inositol 1,4,5-trisphosphate; 1D-myo-Inositol 1,3,4,5-tetrakisphosphate; 1-Phosphatidyl-1D-myo-inositol 4-phosphate; 1D-myo-Inositol 1,3,4,5,6-pentakisphosphate; myo-Inositol 4-phosphate; 1D-myo-Inositol 3-phosphate; D-myo-Inositol 1,3-bisphosphate; D-myo-Inositol 3,4-bisphosphate; 1D-myo-Inositol 1,3,4,6-tetrakisphosphate; 1-Phosphatidyl-1D-myo-inositol 3-phosphate; 1-Phosphatidyl-D-myo-inositol 4,5-bisphosphate; Phosphatidylinositol-3,4,5-trisphosphate; 1-Diphosinositol pentakisphosphate; 5-PP-InsP5; 1-Phosphatidyl-1D-myo-inositol 3,4-bisphosphate; 1D-myo-Inositol 1,4,5,6-tetrakisphosphate; 1-Phosphatidyl-1D-myo-inositol 3,5-bisphosphate; 1-Phosphatidyl-1D-myo-inositol 5-phosphate; 1D-myo-Inositol 1,5-bis(diphosphate) 2,3,4,6-tetrakisphosphate

[Related pathways]
- Calcium signaling pathway; Endocytosis; Focal adhesion
